Pathway: Pyruvate metabolism - Bombus pascuorum (common carder bee)
KEGG pathway bpas00620
Organism: Bombus pascuorum (common carder bee) (Eukaryotes > Animals > Insects > Hymenoptera)
Derived from the reference map by orthology, which does not show that the pathway is active here.
Class: Metabolism > Carbohydrate metabolism

Pyruvate oxidation, pyruvate => acetyl-CoA (module M00307, complete in this genome):
(1) Pyruvate + Thiamin diphosphate => 2-(alpha-Hydroxyethyl)thiamine diphosphate. Pyruvate + Thiamin diphosphate <=> 2-(alpha-Hydroxyethyl)thiamine diphosphate + CO2 (R00014, EC 1.2.4.1). Catalysed by pyruvate dehydrogenase E1 component subunit alpha: 132916747, 132913352; pyruvate dehydrogenase E1 component subunit beta: Pdhb (132908423).
(2) 2-(alpha-Hydroxyethyl)thiamine diphosphate + Enzyme N6-(lipoyl)lysine <=> [Dihydrolipoyllysine-residue acetyltransferase] S-acetyldihydrolipoyllysine + Thiamin diphosphate (R03270, EC 1.2.4.1). Catalysed by pyruvate dehydrogenase E1 component subunit alpha: 132916747, 132913352; pyruvate dehydrogenase E1 component subunit beta: Pdhb.
(3) [Dihydrolipoyllysine-residue acetyltransferase] S-acetyldihydrolipoyllysine <=> Acetyl-CoA + Enzyme N6-(dihydrolipoyl)lysine. Acetyl-CoA + Enzyme N6-(dihydrolipoyl)lysine <=> CoA + [Dihydrolipoyllysine-residue acetyltransferase] S-acetyldihydrolipoyllysine (R02569, EC 2.3.1.12). Catalysed by pyruvate dehydrogenase E2 component (dihydrolipoyllysine-residue acetyltransferase): 132911755, muc (132906729).
* Alternative to steps 1-3: Pyruvate => Acetyl-CoA. Pyruvate + CoA + NAD+ <=> Acetyl-CoA + CO2 + NADH + H+ (R00209, EC 1.2.1.104). Catalysed by pyruvate dehydrogenase E1 component subunit alpha: 132916747, 132913352; pyruvate dehydrogenase E1 component subunit beta: Pdhb; dihydrolipoyl dehydrogenase: 132914118; pyruvate dehydrogenase E2 component (dihydrolipoyllysine-residue acetyltransferase): 132911755, muc.
(4) Enzyme N6-(dihydrolipoyl)lysine <=> Enzyme N6-(lipoyl)lysine. Enzyme N6-(dihydrolipoyl)lysine + NAD+ <=> Enzyme N6-(lipoyl)lysine + NADH + H+ (R07618, EC 1.8.1.4). Catalysed by dihydrolipoyl dehydrogenase: 132914118.

Further reactions:
* (S)-Malate <=> Pyruvate + CO2. (S)-Malate + NADP+ <=> Pyruvate + CO2 + NADPH + H+ (R00216, EC 1.1.1.40). Catalysed by malate dehydrogenase (oxaloacetate-decarboxylating)(NADP+): 132911884, Men (132912273).
* Oxaloacetate <=> (S)-Malate. (S)-Malate + NAD+ <=> Oxaloacetate + NADH + H+ (R00342, EC 1.1.1.37). Catalysed by malate dehydrogenase: 132914003, Mdh1 (132909446); malate dehydrogenase: 132910622, 132911171, Mdh2 (132914025).
* Phosphoenolpyruvate => Pyruvate. ATP + Pyruvate <=> ADP + Phosphoenolpyruvate (R00200, EC 2.7.1.40). Catalysed by pyruvate kinase: 132909897, 132909894.
* Acetyl phosphate => Acetate. Acetyl phosphate + H2O <=> Acetate + Orthophosphate (R00317, EC 3.6.1.7). Catalysed by acylphosphatase: 132910362, 132908540.
* Acetate <=> Acetyl adenylate. ATP + Acetate <=> Diphosphate + Acetyl adenylate (R00316, EC 6.2.1.1). Catalysed by acetyl-CoA synthetase: AcCoAS (132904737).
* Acetyl adenylate <=> Acetyl-CoA. Acetyl adenylate + CoA <=> AMP + Acetyl-CoA (R00236, EC 6.2.1.1). Catalysed by acetyl-CoA synthetase: AcCoAS.
* Acetyl-CoA => Acetoacetyl-CoA. 2 Acetyl-CoA <=> CoA + Acetoacetyl-CoA (R00238, EC 2.3.1.9). Catalysed by acetyl-CoA C-acetyltransferase: Acat1 (132910881), Acat2 (132908383).
* Pyruvate => Oxaloacetate. ATP + Pyruvate + HCO3- <=> ADP + Orthophosphate + Oxaloacetate (R00344, EC 6.4.1.1). Catalysed by pyruvate carboxylase: PCB (132911060).
* Acetyl-CoA => Malonyl-CoA. ATP + Acetyl-CoA + HCO3- <=> ADP + Orthophosphate + Malonyl-CoA (R00742, EC 6.4.1.2). Catalysed by acetyl-CoA carboxylase / biotin carboxylase 1: ACC (132913808).
* Phosphoenolpyruvate => Pyruvate. Nucleoside triphosphate + Pyruvate <=> NDP + Phosphoenolpyruvate (R02320, EC 2.7.1.40). Catalysed by pyruvate kinase: 132909897, 132909894.
* Oxaloacetate <=> Phosphoenolpyruvate. GTP + Oxaloacetate <=> GDP + Phosphoenolpyruvate + CO2 (R00431, EC 4.1.1.32). Catalysed by phosphoenolpyruvate carboxykinase (GTP): 132905036.
* Oxaloacetate <=> Phosphoenolpyruvate. ITP + Oxaloacetate <=> IDP + Phosphoenolpyruvate + CO2 (R00726, EC 4.1.1.32). Catalysed by phosphoenolpyruvate carboxykinase (GTP): 132905036.
* (S)-Malate <=> Fumarate. (S)-Malate <=> Fumarate + H2O (R01082, EC 4.2.1.2). Catalysed by fumarate hydratase, class II: 132908771.
* (S)-Lactate <=> Pyruvate. (S)-Lactate + NAD+ <=> Pyruvate + NADH + H+ (R00703, EC 1.1.1.27). Catalysed by L-lactate dehydrogenase: 132904554, 132904555, 132904575, 132904672.
* Ethanol <=> Acetaldehyde. Ethanol + NADP+ <=> Acetaldehyde + NADPH + H+ (R00746, EC 1.1.1.2). Catalysed by alcohol dehydrogenase (NADP+): 132912885, 132913305.
* Acetaldehyde <=> Acetate. Acetaldehyde + NAD+ + H2O <=> Acetate + NADH + H+ (R00710, EC 1.2.1.3). Catalysed by aldehyde dehydrogenase (NAD+): 132915475, Aldh (132913967); aldehyde dehydrogenase family 7 member A1: Aldh7A1 (132906509).
* Ethanol <=> Acetaldehyde. Ethanol + NAD+ <=> Acetaldehyde + NADH + H+ (R00754, EC 1.1.1.1). Catalysed by S-(hydroxymethyl)glutathione dehydrogenase / alcohol dehydrogenase: Fdh (132909787).
* (R)-S-Lactoylglutathione => (R)-Lactate. (R)-S-Lactoylglutathione + H2O <=> Glutathione + (R)-Lactate (R01736, EC 3.1.2.6). Catalysed by hydroxyacylglutathione hydrolase: 132904644.
* (R)-Lactaldehyde <=> Methylglyoxal. (R)-Lactaldehyde + NAD+ <=> Methylglyoxal + NADH + H+ (R02527, EC 1.1.1.79). Catalysed by glyoxylate/hydroxypyruvate reductase: 132907204, 132909690.
* (R)-S-Lactoylglutathione <=> Methylglyoxal. (R)-S-Lactoylglutathione <=> Glutathione + Methylglyoxal (R02530, EC 4.4.1.5). Catalysed by lactoylglutathione lyase: 132908024.

Compounds on the reference map, across all species:
Pyruvate; Acetyl-CoA; Acetate; Oxaloacetate; Succinate; Formate; Thiamin diphosphate; Phosphoenolpyruvate; Malonyl-CoA; Acetaldehyde; Fumarate; (S)-Malate; (S)-Lactate; Acetyl phosphate; (R)-Lactate; Acetoacetyl-CoA; (S)-Lactaldehyde; Ethanol; Methylglyoxal; (R)-Lactaldehyde; (R)-2-Hydroxybutane-1,2,4-tricarboxylate; (R)-2-Ethylmalate; alpha-Isopropylmalate; Acetylenedicarboxylate; (R)-S-Lactoylglutathione; 2-Hydroxyethylenedicarboxylate; 2-(alpha-Hydroxyethyl)thiamine diphosphate; Acetyl adenylate; 2-Propylmalate; Enzyme N6-(lipoyl)lysine; Enzyme N6-(dihydrolipoyl)lysine; [Dihydrolipoyllysine-residue acetyltransferase] S-acetyldihydrolipoyllysine

Modules complete in this genome:
* Pyruvate oxidation, pyruvate => acetyl-CoA (M00307)

Related pathways:
* Glycolysis / Gluconeogenesis; Citrate cycle (TCA cycle); Fatty acid biosynthesis; Alanine, aspartate and glutamate metabolism; Glycine, serine and threonine metabolism; Valine, leucine and isoleucine biosynthesis; Glyoxylate and dicarboxylate metabolism; Propanoate metabolism; Butanoate metabolism; Nicotinate and nicotinamide metabolism
